A KEGG organism pathway
Organism: Geoglobus acetivorans (Prokaryotes > Archaea > Methanobacteriota > Geoglobus)
Genes are placed on KEGG's reference pathway by orthology. The organism may not use every step.

Reactions
- Phosphatidylserine => Phosphatidylethanolamine. Phosphatidylserine <=> Phosphatidylethanolamine + CO2 (R02055, EC 4.1.1.65). Catalysed by phosphatidylserine decarboxylase: GACE_0951.
- Glycerone phosphate => sn-Glycerol 1-phosphate. sn-Glycerol 1-phosphate + NAD+ <=> Glycerone phosphate + NADH + H+ (R05679, EC 1.1.1.261). Catalysed by glycerol-1-phosphate dehydrogenase [NAD(P)+]: GACE_2186.
- sn-Glycerol 1-phosphate => 3-(O-Geranylgeranyl)-sn-glycerol 1-phosphate. Geranylgeranyl diphosphate + sn-Glycerol 1-phosphate <=> Diphosphate + 3-(O-Geranylgeranyl)-sn-glycerol 1-phosphate (R04158, EC 2.5.1.41). Catalysed by phosphoglycerol geranylgeranyltransferase: GACE_1575.
- 3-(O-Geranylgeranyl)-sn-glycerol 1-phosphate => 2,3-Bis-(O-geranylgeranyl)-sn-glycerol 1-phosphate. Geranylgeranyl diphosphate + 3-(O-Geranylgeranyl)-sn-glycerol 1-phosphate <=> Diphosphate + 2,3-Bis-(O-geranylgeranyl)-sn-glycerol 1-phosphate (R04520, EC 2.5.1.42). Catalysed by geranylgeranylglycerol-phosphate geranylgeranyltransferase: GACE_1576.
- 2,3-Bis-(O-geranylgeranyl)-sn-glycerol 1-phosphate => CDP-2,3-bis-(O-geranylgeranyl)-sn-glycerol. CTP + 2,3-Bis-(O-geranylgeranyl)-sn-glycerol 1-phosphate <=> Diphosphate + CDP-2,3-bis-(O-geranylgeranyl)-sn-glycerol (R08966, EC 2.7.7.67). Catalysed by CDP-2,3-bis-(O-geranylgeranyl)-sn-glycerol synthase: GACE_1587.
- CDP-2,3-bis-(O-geranylgeranyl)-sn-glycerol => 2,3-Bis-(O-geranylgeranyl)-sn-glycero-1-phospho-L-serine. CDP-2,3-bis-(O-geranylgeranyl)-sn-glycerol + L-Serine <=> CMP + 2,3-Bis-(O-geranylgeranyl)-sn-glycero-1-phospho-L-serine (R10255, EC 2.7.8.38). Catalysed by archaetidylserine synthase: GACE_0950.
- 2,3-Bis-(O-geranylgeranyl)-sn-glycerol 1-phosphate => 2,3-Bis-(O-phytanyl)-sn-glycerol 1-phosphate. 2,3-Bis-(O-phytanyl)-sn-glycerol 1-phosphate + 8 NAD+ <=> 2,3-Bis-(O-geranylgeranyl)-sn-glycerol 1-phosphate + 8 NADH + 8 H+ (R10325, EC 1.3.1.101). Catalysed by digeranylgeranylglycerophospholipid reductase: GACE_0072, GACE_0595.
- 2,3-Bis-(O-geranylgeranyl)-sn-glycerol 1-phosphate => 2,3-Bis-(O-phytanyl)-sn-glycerol 1-phosphate. 2,3-Bis-(O-phytanyl)-sn-glycerol 1-phosphate + 8 NADP+ <=> 2,3-Bis-(O-geranylgeranyl)-sn-glycerol 1-phosphate + 8 NADPH + 8 H+ (R10326, EC 1.3.1.101). Catalysed by digeranylgeranylglycerophospholipid reductase: GACE_0072, GACE_0595.
- 2,3-Bis-(O-geranylgeranyl)-sn-glycerol 1-phosphate => 2,3-Bis-(O-phytanyl)-sn-glycerol 1-phosphate. 2,3-Bis-(O-phytanyl)-sn-glycerol 1-phosphate + Acceptor <=> 2,3-Bis-(O-geranylgeranyl)-sn-glycerol 1-phosphate + Reduced acceptor (R10331, EC 1.3.7.11). Catalysed by digeranylgeranylglycerophospholipid reductase: GACE_0072, GACE_0595.
- Glycerone phosphate => sn-Glycerol 1-phosphate. sn-Glycerol 1-phosphate + NADP+ <=> Glycerone phosphate + NADPH + H+ (R05680, EC 1.1.1.261). Catalysed by glycerol-1-phosphate dehydrogenase [NAD(P)+]: GACE_2186.

The pathway described above: Glycerophospholipid metabolism - Geoglobus acetivorans
KEGG pathway gac00564
Class: Metabolism > Lipid metabolism
